Ethanolamine degradation in Algoriphagus machipongonensis

Class: Amine and polyamine degradation. Proteins placed by automatic annotation (unreviewed entries).

Member: ethanolamine ammonia-lyase (EC 4.3.1.7). Genes: eutB (ALPR1_00325, A3HU18), eutC (ALPR1_00330, A3HU19)
  ethanolamine = acetaldehyde + NH4(+) [RHEA:15313]
